MapMan bin: Cell cycle organisation > cytokinesis > cell-plate formation > SNARE cell-plate vesicle fusion complex
Species: Spirodela polyrhiza
Database: MapMan bin assignment (PLAZA 5.0)
Identifier: 13.4.2.3
Parent bin: Cell cycle organisation > cytokinesis > cell-plate formation
Child terms with annotated genes: Cell cycle organisation > cytokinesis > cell-plate formation > SNARE cell-plate vesicle fusion complex > Qa-SNARE component KNOLLE (1); Cell cycle organisation > cytokinesis > cell-plate formation > SNARE cell-plate vesicle fusion complex > Qb-SNARE component NPSN11 (1); Cell cycle organisation > cytokinesis > cell-plate formation > SNARE cell-plate vesicle fusion complex > Qc-SNARE component SYP71 (2); Cell cycle organisation > cytokinesis > cell-plate formation > SNARE cell-plate vesicle fusion complex > R-SNARE component VAMP721/VAMP722 (6)

Cell cycle organisation > cytokinesis > cell-plate formation > SNARE cell-plate vesicle fusion complex > Qa-SNARE component KNOLLE (1):
- Spipo9G0044000

Cell cycle organisation > cytokinesis > cell-plate formation > SNARE cell-plate vesicle fusion complex > Qb-SNARE component NPSN11 (1):
Spipo11G0015200

Cell cycle organisation > cytokinesis > cell-plate formation > SNARE cell-plate vesicle fusion complex > Qc-SNARE component SYP71 (2):
- Spipo21G0031700
- Spipo8G0039100

Cell cycle organisation > cytokinesis > cell-plate formation > SNARE cell-plate vesicle fusion complex > R-SNARE component VAMP721/VAMP722 (6):
- Spipo13G0003200
- Spipo18G0034800
- Spipo25G0001400
- Spipo3G0038000
- Spipo8G0066900
- Spipo9G0038000
